Organism: Eucalyptus grandis
Source: MapMan bin assignment (PLAZA 5.0)

Metabolite transporter (83):
LOC104437438, LOC104433171, LOC104429290, LOC104435495, LOC104448083, LOC104433508, LOC104451243, LOC104442466, LOC104433509, LOC104443419, LOC104415164, LOC104415751, LOC104421517, Eucgr.A02048, Eucgr.L02464, LOC104415413, LOC104433172, LOC120286184, LOC104432348, Eucgr.C02400, LOC104418811, LOC104433506, LOC104443438, Eucgr.F00505, Eucgr.F00276,
LOC104451519, LOC104433176, LOC104447997, LOC104449210, Eucgr.F00275, Eucgr.C02409, LOC104442912, Eucgr.F00506, LOC104443474, Eucgr.D01972, LOC104448468, LOC104441397, LOC104416632, LOC104434201, LOC104437435, Eucgr.L02523, LOC104424390, LOC104455665, LOC104416372, LOC104439678, LOC104449068, LOC104445893, LOC104448719, LOC104425317, LOC104441801,
Eucgr.D01922, LOC104415425, LOC104423690, LOC104448469, LOC104433170, LOC104433507, LOC104437433, LOC104439693, Eucgr.F00509, LOC104441396, LOC104449535, LOC104416338, LOC104433175, Eucgr.C00965, LOC104416416, LOC104443459, Eucgr.F00278, LOC104423689, LOC104437431, LOC104425105, LOC104425812, Eucgr.L02539, LOC104430771, LOC104441844, LOC104416383,
Eucgr.C02272, Eucgr.F00271, LOC104433174, Eucgr.J03200, Eucgr.C02273, LOC104451242, Eucgr.L02538, Eucgr.C02411

Metabolite transporter (5):
LOC104453371, LOC104418873, Eucgr.L03585, Eucgr.I01314, Eucgr.L03433

Metal-citrate complex transporter (8):
- Eucgr.L00936
- LOC104419018 (protein DETOXIFICATION 45, chloroplastic)
- LOC104421517 (protein DETOXIFICATION 42)
- LOC104422826 (protein DETOXIFICATION 45, chloroplastic)
- LOC104426174 (protein DETOXIFICATION 44, chloroplastic)
- LOC104445285 (protein DETOXIFICATION 42)
- LOC104454656 (protein DETOXIFICATION 43)
- LOC104454660 (protein DETOXIFICATION 43)

MapMan bin: Solute transport > carrier-mediated transport > MOP superfamily > MATE family
Identifier: 24.2.4.1
Parent bin: Solute transport > carrier-mediated transport > MOP superfamily
Child terms with annotated genes: Solute transport > carrier-mediated transport > MOP superfamily > MATE family > metabolite transporter (DTX) (83); Solute transport > carrier-mediated transport > MOP superfamily > MATE family > metabolite transporter (EDS5) (5); Solute transport > carrier-mediated transport > MOP superfamily > MATE family > metal-citrate complex transporter (FRD) (8)
